Pathway: RNA polymerase - Rothia terrae
KEGG pathway rter03020
Organism: Rothia terrae (Prokaryotes > Bacteria > Actinomycetota > Rothia)
The steps and any description are KEGG's general ones. This genome's genes are matched to them by orthology.
Class: Genetic Information Processing > Transcription

[Genes]
rpoB (IDM49_03185): DNA-directed RNA polymerase subunit beta [K03043; EC 2.7.7.6]
IDM49_03190: DNA-directed RNA polymerase subunit beta' [K03046; EC 2.7.7.6]
IDM49_03405: DNA-directed RNA polymerase subunit alpha [K03040; EC 2.7.7.6]
IDM49_06155: DNA-directed RNA polymerase subunit omega [K03060; EC 2.7.7.6]
